Organism: Amborella trichopoda
Source: MapMan bin assignment (PLAZA 5.0)

Genes assigned to this bin (2):
- ATR0807G122
- ATR0598G143

MapMan bin: Cytoskeleton organisation > nuclear dynamics > nuclear shape determination > lamin-like protein (CRWN)
Identifier: 20.4.3.1
Parent bin: Cytoskeleton organisation > nuclear dynamics > nuclear shape determination
